Pathway: Sulfur metabolism - Guillardia theta
KEGG pathway gtt00920
Organism: Guillardia theta (Eukaryotes > Protists > other Eukaryota > Cryptomonads)
Derived from the reference map by orthology, which does not show that the pathway is active here.
Class: Metabolism > Energy metabolism

Sulfur is an essential element for life and the metabolism of organic sulfur compounds plays an important role in the global sulfur cycle. Sulfur occurs in various oxidation states ranging from +6 in sulfate to -2 in sulfide (H2S). Sulfate reduction can occur in both an energy consuming assimilatory pathway and an energy producing dissimilatory pathway. The assimilatory pathway, which is found in a wide range of organisms, produces reduced sulfur compounds for the biosynthesis of S-containing amino acids and does not lead to direct excretion of sulfide. In the dissimilatory pathway, which is restricted to obligatory anaerobic bacterial and archaeal lineages, sulfate (or sulfur) is the terminal electron acceptor of the respiratory chain producing large quantities of inorganic sulfide. Both pathways start from the activation of sulfate by reaction with ATP to form adenylyl sulfate (APS). In the assimilatory pathway APS is converted to 3'-phosphoadenylyl sulfate (PAPS) and then reduced to sulfite, and sulfite is further reduced to sulfide by the assimilatory sulfite reductase. In the dissimilatory pathway APS is directly reduced to sulfite, and sulfite is further reduced to sulfide by the dissimilatory sulfite reductase. The capacity for oxidation of sulfur is quite widespread among bacteria and archaea, comprising phototrophs and chemolithoautotrophs. The SOX (sulfur-oxidation) system is a well-known sulfur oxidation pathway and is found in both photosynthetic and non-photosynthetic sulfur-oxidizing bacteria. Green sulfur bacteria and purple sulfur bacteria carry out anoxygenic photosynthesis with reduced sulfur compounds such as sulfide and elemental sulfur, as well as thiosulfate (in some species with the SOX system), as the electron donor for photoautotrophic growth. In some chemolithoautotrophic sulfur oxidizers (such as Thiobacillus denitrificans), it has been suggested that dissimilatory sulfur reduction enzymes operate in the reverse direction, forming a sulfur oxidation pathway from sulfite to APS and then to sulfate.

Assimilatory sulfate reduction, sulfate => H2S (module M00176, complete in this genome):
1. Sulfate <=> Adenylyl sulfate. ATP + Sulfate <=> Diphosphate + Adenylyl sulfate (R00529, EC 2.7.7.4). Catalysed by sulfate adenylyltransferase: GUITHDRAFT_156858, GUITHDRAFT_159102.
2. Adenylyl sulfate => 3'-Phosphoadenylyl sulfate. ATP + Adenylyl sulfate <=> ADP + 3'-Phosphoadenylyl sulfate (R00509, EC 2.7.1.25). Catalysed by adenylylsulfate kinase: GUITHDRAFT_65136.
3. 3'-Phosphoadenylyl sulfate => Sulfite. Thioredoxin + 3'-Phosphoadenylyl sulfate <=> Thioredoxin disulfide + Sulfite + Adenosine 3',5'-bisphosphate (R02021, EC 1.8.4.8). Catalysed by phosphoadenosine phosphosulfate reductase: GUITHDRAFT_54190, GUITHDRAFT_72734, GUITHDRAFT_95252.
4. Sulfite <=> Hydrogen sulfide. Hydrogen sulfide + 6 Oxidized ferredoxin + 3 H2O <=> Sulfite + 6 Reduced ferredoxin + 6 H+ (R00859, EC 1.8.7.1). Catalysed by sulfite reductase (ferredoxin): GUITHDRAFT_74449.

Cysteine biosynthesis, serine => cysteine (module M00021, complete in this genome):
1. L-Serine => O-Acetyl-L-serine. L-Serine + Acetyl-CoA <=> O-Acetyl-L-serine + CoA (R00586, EC 2.3.1.30). Catalysed by serine O-acetyltransferase: GUITHDRAFT_78986.
2. O-Acetyl-L-serine + Hydrogen sulfide => L-Cysteine. O-Acetyl-L-serine + Hydrogen sulfide <=> L-Cysteine + Acetate (R00897, EC 2.5.1.47). Catalysed by cysteine synthase: GUITHDRAFT_97915; O-acetylhomoserine/O-acetylserine sulfhydrylase: GUITHDRAFT_157598.

Further reactions:
* 3'-Phosphoadenylyl sulfate => Adenylyl sulfate. 3'-Phosphoadenylyl sulfate + H2O <=> Adenylyl sulfate + Orthophosphate (R00508, EC 3.1.3.7). Catalysed by 3'(2'), 5'-bisphosphate nucleotidase: GUITHDRAFT_64068, GUITHDRAFT_64161.
* Sulfite => Sulfate. Sulfite + Oxygen + H2O <=> Sulfate + Hydrogen peroxide (R00533, EC 1.8.3.1). Catalysed by sulfite oxidase: GUITHDRAFT_108738.
* S-Sulfanylglutathione => Sulfite. S-Sulfanylglutathione + Oxygen + H2O <=> Glutathione + Sulfite (R08678, EC 1.13.11.18). Catalysed by sulfur dioxygenase: GUITHDRAFT_155822, GUITHDRAFT_166280, GUITHDRAFT_96377.
* Thiosulfate => Sulfite. Thiosulfate + Cyanide ion <=> Sulfite + Thiocyanate (R01931, EC 2.8.1.1). Catalysed by thiosulfate/3-mercaptopyruvate sulfurtransferase: GUITHDRAFT_152271.

Modules complete in this genome:
* Cysteine biosynthesis, serine => cysteine (M00021)
* Assimilatory sulfate reduction, sulfate => H2S (M00176)
